MapMan bin: major CHO metabolism > degradation > starch > D enzyme
Species: Physcomitrium patens
Database: MapMan bin assignment (MapMan 3, cosmoss V1.6)
Identifier: 2.2.2.4
Parent bin: major CHO metabolism > degradation > starch

Genes assigned to this bin (5):
- Pp1s117_77V6.1
- Pp1s253_27V6.1
- Pp1s13_446V6.1
- Pp1s44_268V6.1
- Pp1s8_30V6.1
